A KEGG organism pathway
Organism: Candidatus Falkowbacteria bacterium NC_groundwater_1683_Pr3_B-0.1um_40_26 (Prokaryotes > Bacteria > Bacteria incertae sedis > Bacteria candidate phyla)
Projected from a reference pathway through KEGG orthologs, so not all of it need apply to this organism.
Only part of this genome's gene assignments is listed here.

## Reactions
L-Arginine => L-Arginyl-tRNA(Arg). ATP + L-Arginine + tRNA(Arg) <=> AMP + Diphosphate + L-Arginyl-tRNA(Arg) (R03646, EC 6.1.1.19). Catalysed by arginyl-tRNA synthetase: argS (HY931_03970).
L-Asparagine => L-Asparaginyl-tRNA(Asn). ATP + L-Asparagine + tRNA(Asn) <=> AMP + Diphosphate + L-Asparaginyl-tRNA(Asn) (R03648, EC 6.1.1.22). Catalysed by asparaginyl-tRNA synthetase: asnS (HY931_01835).
L-Asparaginyl-tRNA(Asn) => L-Aspartyl-tRNA(Asn). L-Asparaginyl-tRNA(Asn) + L-Glutamate + Orthophosphate + ADP <=> L-Aspartyl-tRNA(Asn) + L-Glutamine + ATP + H2O (R04212, EC 6.3.5.6). Catalysed by aspartyl-tRNA(Asn)/glutamyl-tRNA(Gln) amidotransferase subunit A: gatA (HY931_02195); aspartyl-tRNA(Asn)/glutamyl-tRNA(Gln) amidotransferase subunit B: gatB (HY931_04625); aspartyl-tRNA(Asn)/glutamyl-tRNA(Gln) amidotransferase subunit C: gatC (HY931_02200).
Glutaminyl-tRNA => L-Glutamyl-tRNA(Gln). Glutaminyl-tRNA + L-Glutamate + Orthophosphate + ADP <=> L-Glutamyl-tRNA(Gln) + L-Glutamine + ATP + H2O (R03905, EC 6.3.5.7). Catalysed by aspartyl-tRNA(Asn)/glutamyl-tRNA(Gln) amidotransferase subunit A: gatA; aspartyl-tRNA(Asn)/glutamyl-tRNA(Gln) amidotransferase subunit B: gatB; aspartyl-tRNA(Asn)/glutamyl-tRNA(Gln) amidotransferase subunit C: gatC.
L-Lysine => L-Lysyl-tRNA. ATP + L-Lysine + tRNA(Lys) <=> AMP + Diphosphate + L-Lysyl-tRNA (R03658, EC 6.1.1.6). Catalysed by lysyl-tRNA synthetase, class II: lysS (HY931_01400).
L-Phenylalanine => L-Phenylalanyl-tRNA(Phe). ATP + L-Phenylalanine + tRNA(Phe) <=> AMP + Diphosphate + L-Phenylalanyl-tRNA(Phe) (R03660, EC 6.1.1.20). Catalysed by phenylalanyl-tRNA synthetase alpha chain: pheS (HY931_03455).
L-Serine => L-Seryl-tRNA(Ser). ATP + L-Serine + tRNA(Ser) <=> AMP + Diphosphate + L-Seryl-tRNA(Ser) (R03662, EC 6.1.1.11). Catalysed by seryl-tRNA synthetase: serS (HY931_01090).
L-Threonine => L-Threonyl-tRNA(Thr). ATP + L-Threonine + tRNA(Thr) <=> AMP + Diphosphate + L-Threonyl-tRNA(Thr) (R03663, EC 6.1.1.3). Catalysed by threonyl-tRNA synthetase: thrS (HY931_02375).
L-Tryptophan => L-Tryptophanyl-tRNA(Trp). ATP + L-Tryptophan + tRNA(Trp) <=> AMP + Diphosphate + L-Tryptophanyl-tRNA(Trp) (R03664, EC 6.1.1.2). Catalysed by tryptophanyl-tRNA synthetase: trpS (HY931_03515).
L-Aspartate => L-Aspartyl-tRNA(Asp). tRNA(Asp) + L-Aspartate + ATP <=> L-Aspartyl-tRNA(Asp) + Diphosphate + AMP (R05577, EC 6.1.1.12). Catalysed by aspartyl-tRNA synthetase: aspS (HY931_00625).
L-Serine => L-Seryl-tRNA(Sec). ATP + L-Serine + tRNA(Sec) <=> AMP + Diphosphate + L-Seryl-tRNA(Sec) (R08218, EC 6.1.1.11). Catalysed by seryl-tRNA synthetase: serS.

The pathway described above: Aminoacyl-tRNA biosynthesis - Candidatus Falkowbacteria bacterium NC_groundwater_1683_Pr3_B-0.1um_40_26
KEGG pathway fbn00970
Class: Genetic Information Processing > Translation
